# Phototransduction - fly - Maniola jurtina (meadow brown)
KEGG pathway mju04745
Organism: Maniola jurtina (meadow brown) (Eukaryotes > Animals > Insects > Lepidoptera)
Projected from a reference pathway through KEGG orthologs, so not all of it need apply to this organism.
Class: Organismal Systems > Sensory system

[Interactions and regulation (reference wiring, genes placed by orthology)]
  Eip63F-1 group (Eip63F-1, 123870477 [CALM], 123872428 [CALM], 123873654 [CALM], 123879724 [CALM]) binds ninaC/123877121 [MYO3].
  ninaC/123877121 [MYO3] binds A1/123871897 [ACTB_G1]/123871898 [ACTB_G1].
  Arr2 binds ninaC/123877121 [MYO3].
  Galphaq/Gbeta76C/Ggamma30A activates Plc21C/norpA.
  Plc21C/norpA activates Diacylglycerol and D-myo-Inositol 1,4,5-trisphosphate.
  Diacylglycerol activates Pkc53E.
  Pkc53E activates trp/123865954 [TRPC4] by phosphorylation.
  D-myo-Inositol 1,4,5-trisphosphate activates Itpr.
  CaMKII inhibits Arr2 by phosphorylation.
  Arachidonate activates trp/123865954 [TRPC4].
  Calcium cation activates Pkc53E.
  Calcium cation binds Eip63F-1 group.
  Arr2 changes state to Arr2.
  Calcium cation acts indirectly on trp/123865954 [TRPC4].

[Genes]
  Galphaq (123867780): G protein alpha q subunit isoform X1 [K04634]
  Gbeta76C (123880682): guanine nucleotide-binding protein subunit beta-2 isoform X1 [K07972]
  Ggamma30A (123871630): guanine nucleotide-binding protein subunit gamma-e [K04547]
  Plc21C (123869438): 1-phosphatidylinositol 4,5-bisphosphate phosphodiesterase classes I and II [K05858; EC 3.1.4.11]
  norpA (123873360): 1-phosphatidylinositol 4,5-bisphosphate phosphodiesterase isoform X1 [K05858; EC 3.1.4.11]
  123865954: transient receptor potential-gamma protein-like isoform X1 [K04967]
  trp (123876085): transient receptor potential protein isoform X1 [K04967]
  trpl (123876309): transient-receptor-potential-like protein isoform X1 [K13803]
  Pkc53E (123872789): protein kinase C, brain isozyme [K02677; EC 2.7.11.13]
  123870477: LOW QUALITY PROTEIN: calmodulin-like [K02183]
  123872428: calmodulin-like isoform X1 [K02183]
  Eip63F-1 (123872459): LOW QUALITY PROTEIN: calcium-binding protein E63-1 [K02183]
  123873654: calmodulin-like [K02183]
  123879724: calmodulin-like protein 4 [K02183]
  ninaC (123874775): neither inactivation nor afterpotential protein C isoform X1 [K08834; EC 2.7.11.1]
  123877121: myosin-IIIb-like isoform X1 [K08834; EC 2.7.11.1]
  A1 (123865384): actin, muscle [K05692]
  123871897: actin, cytoplasmic A3a [K05692]
  123871898: actin-5C [K05692]
  Arr2 (123866656): arrestin homolog [K13805]
  Itpr (123877448): inositol 1,4,5-trisphosphate receptor [K04958]
  Gprk1 (123872815): G protein-coupled receptor kinase 1 isoform X1 [K00910; EC 2.7.11.15]
  CaMKII (123867216): calcium/calmodulin-dependent protein kinase type II alpha chain [K04515; EC 2.7.11.17]
  inaE (123880990): diacylglycerol lipase-beta isoform X1 [K13806; EC 3.1.1.116]
  rdgC (123866318): serine/threonine-protein phosphatase rdgC [K13807; EC 3.1.3.16]
